# MELO3C024287 targets

Organism: Cucumis melo
Source: PlantRegMap
Method: promoter scan with the factor's binding motif, no further support

Genes with the motif in their promoter (1623):
MELO3C018150, MELO3C024001, MELO3C024362, MELO3C015394, MELO3C024933, MELO3C013962, MELO3C007543, MELO3C005777, MELO3C011528, MELO3C016785, MELO3C022547, MELO3C007186, MELO3C003818, MELO3C016252, MELO3C018735, MELO3C015421, MELO3C025678, MELO3C002076, MELO3C004943, MELO3C004463, MELO3C014149, MELO3C006573, MELO3C023890, MELO3C014533, MELO3C015279,
MELO3C003357, MELO3C026678, MELO3C025784, MELO3C013550, MELO3C003446, MELO3C023958, MELO3C003039, MELO3C025093, MELO3C011796, MELO3C002848, MELO3C002305, MELO3C021214, MELO3C003088, MELO3C022917, MELO3C018829, MELO3C021215, MELO3C024339, MELO3C001602, MELO3C016256, MELO3C001990, MELO3C005487, MELO3C016238, MELO3C016585, MELO3C025877, MELO3C016486,
MELO3C018496, MELO3C004219, MELO3C009250, MELO3C021111, MELO3C026834, MELO3C005690, MELO3C003690, MELO3C015486, MELO3C024789, MELO3C017348, MELO3C019370, MELO3C022013, MELO3C005515, MELO3C025404, MELO3C017200, MELO3C019153, MELO3C022037, MELO3C024727, MELO3C011322, MELO3C023938, MELO3C010294, MELO3C026089, MELO3C009888, MELO3C005428, MELO3C023487,
MELO3C023944, MELO3C005263, MELO3C003969, MELO3C023016, MELO3C025713, MELO3C006506, MELO3C023549, MELO3C009899, MELO3C026591, MELO3C019771, MELO3C021349, MELO3C014120, MELO3C010215, MELO3C006332, MELO3C027060, MELO3C011283, MELO3C002952, MELO3C006549, MELO3C002194, MELO3C023278, MELO3C005136, MELO3C026840, MELO3C008961, MELO3C023416, MELO3C017581,
MELO3C022198, MELO3C011582, MELO3C005468, MELO3C003118, MELO3C013184, MELO3C024396, MELO3C012262, MELO3C008796, MELO3C011910, MELO3C006298, MELO3C024421, MELO3C014836, MELO3C025745, MELO3C013642, MELO3C021916, MELO3C011915, MELO3C019399, MELO3C012130, MELO3C005351, MELO3C017406, MELO3C025012, MELO3C003160, MELO3C010503, MELO3C022963, MELO3C018674,
MELO3C019626, MELO3C011117, MELO3C009072, MELO3C026876, MELO3C021148, MELO3C014511, MELO3C010155, MELO3C003386, MELO3C013763, MELO3C012543, MELO3C012369, MELO3C004915, MELO3C014855, MELO3C023453, MELO3C008238, MELO3C016454, MELO3C027365, MELO3C017343, MELO3C013906, MELO3C023005, MELO3C023409, MELO3C009410, MELO3C014478, MELO3C002930, MELO3C002978,
MELO3C013683, MELO3C009627, MELO3C017168, MELO3C020137, MELO3C011422, MELO3C007311, MELO3C002371, MELO3C005069, MELO3C015973, MELO3C000804, MELO3C014646, MELO3C018152, MELO3C021800, MELO3C020342, MELO3C004418, MELO3C022895, MELO3C017424, MELO3C008888, MELO3C008465, MELO3C023072, MELO3C025366, MELO3C014436, MELO3C020791, MELO3C005708, MELO3C008058,
MELO3C019073, MELO3C005432, MELO3C014475, MELO3C015725, MELO3C026542, MELO3C021150, MELO3C011758, MELO3C009742, MELO3C012427, MELO3C025035, MELO3C007721, MELO3C013032, MELO3C020112, MELO3C012175, MELO3C011404, MELO3C023307, MELO3C007990, MELO3C023114, MELO3C015555, MELO3C023020, MELO3C007913, MELO3C015173, MELO3C020463, MELO3C009366, MELO3C009402,
MELO3C011575, MELO3C008610, MELO3C015044, MELO3C026126, MELO3C013282, MELO3C017735, MELO3C007547, MELO3C011418, MELO3C000119, MELO3C024993, MELO3C007744, MELO3C004313, MELO3C013061, MELO3C007490, MELO3C014013, MELO3C024153, MELO3C001223, MELO3C008603, MELO3C009322, MELO3C004391, MELO3C021683, MELO3C004290, MELO3C024609, MELO3C012016, MELO3C014186,
MELO3C024116, MELO3C004658, MELO3C008876, MELO3C021347, MELO3C002100, MELO3C022632, MELO3C000487, MELO3C003126, MELO3C003141, MELO3C020124, MELO3C022653, MELO3C015653, MELO3C018588, MELO3C013834, MELO3C008422, MELO3C023746, MELO3C014672, MELO3C019467, MELO3C008126, MELO3C012094, MELO3C018569, MELO3C000919, MELO3C017307, MELO3C025565, MELO3C002893,
MELO3C010590, MELO3C012264, MELO3C006900, MELO3C025440, MELO3C015976, MELO3C003868, MELO3C021419, MELO3C008220, MELO3C018831, MELO3C009358, MELO3C004070, MELO3C015925, MELO3C015277, MELO3C008990, MELO3C000342, MELO3C013146, MELO3C025919, MELO3C023193, MELO3C018626, MELO3C024925, MELO3C023930, MELO3C021556, MELO3C018668, MELO3C000208, MELO3C016870,
MELO3C020151, MELO3C021464, MELO3C019340, MELO3C023728, MELO3C006457, MELO3C019417, MELO3C006157, MELO3C018553, MELO3C000137, MELO3C022344, MELO3C020803, MELO3C022526, MELO3C009066, MELO3C016453, MELO3C011527, MELO3C016810, MELO3C019230, MELO3C007534, MELO3C011460, MELO3C008996, MELO3C008175, MELO3C003350, MELO3C020389, MELO3C016757, MELO3C023824,
MELO3C010648, MELO3C004682, MELO3C007182, MELO3C008646, MELO3C026375, MELO3C025994, MELO3C003026, MELO3C010595, MELO3C012877, MELO3C009924, MELO3C005065, MELO3C022127, MELO3C022595, MELO3C011767, MELO3C017488, MELO3C006757, MELO3C027014, MELO3C017874, MELO3C009956, MELO3C024941, MELO3C004938, MELO3C026650, MELO3C016871, MELO3C011940, MELO3C015923,
MELO3C021307, MELO3C008277, MELO3C024545, MELO3C017692, MELO3C016196, MELO3C018350, MELO3C027418, MELO3C009424, MELO3C026521, MELO3C018270, MELO3C010871, MELO3C015198, MELO3C010823, MELO3C005490, MELO3C024184, MELO3C017668, MELO3C018477, MELO3C021158, MELO3C016548, MELO3C004579, MELO3C003080, MELO3C019776, MELO3C002594, MELO3C010408, MELO3C008335,
MELO3C014277, MELO3C001593, MELO3C016521, MELO3C016689, MELO3C013234, MELO3C007846, MELO3C023781, MELO3C007500, MELO3C009865, MELO3C000248, MELO3C015407, MELO3C020187, MELO3C017849, MELO3C022723, MELO3C011894, MELO3C012880, MELO3C024571, MELO3C019791, MELO3C022393, MELO3C026831, MELO3C003468, MELO3C027275, MELO3C025040, MELO3C004960, MELO3C005609,
MELO3C020778, MELO3C004872, MELO3C011347, MELO3C002151, MELO3C000366, MELO3C014938, MELO3C025523, MELO3C002623, MELO3C021229, MELO3C019705, MELO3C002429, MELO3C011112, MELO3C012183, MELO3C003049, MELO3C011583, MELO3C020485, MELO3C000890, MELO3C024914, MELO3C009436, MELO3C010837, MELO3C017954, MELO3C011938, MELO3C026686, MELO3C013667, MELO3C010246,
MELO3C020070, MELO3C017017, MELO3C014000, MELO3C018792, MELO3C020260, MELO3C013151, MELO3C012523, MELO3C006595, MELO3C023231, MELO3C017122, MELO3C024975, MELO3C010324, MELO3C013157, MELO3C018259, MELO3C009876, MELO3C009219, MELO3C012194, MELO3C019413, MELO3C024621, MELO3C015328, MELO3C011164, MELO3C009470, MELO3C020472, MELO3C013702, MELO3C013739,
MELO3C004991, MELO3C005740, MELO3C003364, MELO3C025681, MELO3C017924, MELO3C015171, MELO3C001621, MELO3C006509, MELO3C002840, MELO3C004558, MELO3C026946, MELO3C002374, MELO3C019970, MELO3C002802, MELO3C008848, MELO3C015096, MELO3C022221, MELO3C002404, MELO3C011218, MELO3C004832, MELO3C013130, MELO3C024970, MELO3C008732, MELO3C020743, MELO3C014016,
MELO3C002155, MELO3C020466, MELO3C019087, MELO3C013636, MELO3C008383, MELO3C021409, MELO3C000067, MELO3C025429, MELO3C014597, MELO3C004904, MELO3C017202, MELO3C024564, MELO3C004032, MELO3C000569, MELO3C011265, MELO3C002204, MELO3C013769, MELO3C014828, MELO3C002497, MELO3C005333, MELO3C013776, MELO3C003712, MELO3C010229, MELO3C013297, MELO3C017937,
MELO3C013674, MELO3C025344, MELO3C016505, MELO3C014950, MELO3C000922, MELO3C025410, MELO3C003457, MELO3C001308, MELO3C001521, MELO3C017436, MELO3C012906, MELO3C001123, MELO3C027407, MELO3C014494, MELO3C008439, MELO3C003315, MELO3C018968, MELO3C016514, MELO3C024976, MELO3C026376, MELO3C001109, MELO3C008813, MELO3C006000, MELO3C009743, MELO3C022111,
MELO3C008658, MELO3C025026, MELO3C019350, MELO3C001415, MELO3C021308, MELO3C016691, MELO3C000313, MELO3C015943, MELO3C009669, MELO3C013654, MELO3C014800, MELO3C003173, MELO3C008091, MELO3C016922, MELO3C014179, MELO3C022156, MELO3C017063, MELO3C021415, MELO3C016122, MELO3C006411, MELO3C009922, MELO3C009775, MELO3C026875, MELO3C014387, MELO3C014656,
MELO3C006879, MELO3C010563, MELO3C015291, MELO3C010897, MELO3C021962, MELO3C016048, MELO3C026276, MELO3C018701, MELO3C014995, MELO3C007594, MELO3C024972, MELO3C009004, MELO3C004551, MELO3C014124, MELO3C017915, MELO3C003630, MELO3C006273, MELO3C004306, MELO3C020438, MELO3C022698, MELO3C020458, MELO3C021860, MELO3C024392, MELO3C024444, MELO3C021080,
MELO3C012620, MELO3C011017, MELO3C019265, MELO3C001956, MELO3C006827, MELO3C009303, MELO3C024979, MELO3C026463, MELO3C004289, MELO3C008727, MELO3C023410, MELO3C005695, MELO3C010310, MELO3C015488, MELO3C019257, MELO3C016683, MELO3C024081, MELO3C012167, MELO3C020106, MELO3C015063, MELO3C011630, MELO3C025543, MELO3C008116, MELO3C020461, MELO3C014300,
MELO3C022201, MELO3C012822, MELO3C016271, MELO3C022434, MELO3C017141, MELO3C025293, MELO3C005950, MELO3C013466, MELO3C022735, MELO3C006642, MELO3C007273, MELO3C016067, MELO3C008722, MELO3C010212, MELO3C012321, MELO3C022611, MELO3C022135, MELO3C021909, MELO3C017221, MELO3C017710, MELO3C024830, MELO3C020923, MELO3C005143, MELO3C011700, MELO3C018637,
MELO3C024982, MELO3C007299, MELO3C026970, MELO3C019194, MELO3C020219, MELO3C017464, MELO3C007999, MELO3C023454, MELO3C025295, MELO3C006005, MELO3C026829, MELO3C023714, MELO3C021153, MELO3C009655, MELO3C001362, MELO3C015527, MELO3C025558, MELO3C019371, MELO3C013491, MELO3C000311, MELO3C026093, MELO3C005007, MELO3C013107, MELO3C019303, MELO3C026806,
MELO3C004962, MELO3C004393, MELO3C008394, MELO3C025172, MELO3C012878, MELO3C012954, MELO3C004359, MELO3C012779, MELO3C005628, MELO3C025159, MELO3C002193, MELO3C007463, MELO3C017455, MELO3C024520, MELO3C017005, MELO3C022973, MELO3C021063, MELO3C020952, MELO3C015546, MELO3C011248, MELO3C018549, MELO3C005247, MELO3C011461, MELO3C024627, MELO3C017201,
MELO3C022268, MELO3C000089, MELO3C024007, MELO3C000336, MELO3C004134, MELO3C006794, MELO3C016674, MELO3C017523, MELO3C017346, MELO3C011914, MELO3C026576, MELO3C011200, MELO3C021627, MELO3C023891, MELO3C013779, MELO3C009545, MELO3C019166, MELO3C001844, MELO3C024657, MELO3C008867, MELO3C006770, MELO3C001334, MELO3C017064, MELO3C015193, MELO3C003650,
MELO3C006792, MELO3C014508, MELO3C008272, MELO3C025708, MELO3C005150, MELO3C023587, MELO3C017012, MELO3C025710, MELO3C004048, MELO3C005010, MELO3C020462, MELO3C004295, MELO3C018660, MELO3C001388, MELO3C014959, MELO3C001166, MELO3C015237, MELO3C023353, MELO3C005922, MELO3C012909, MELO3C004131, MELO3C000080, MELO3C023604, MELO3C002820, MELO3C012329,
MELO3C027238, MELO3C001924, MELO3C009031, MELO3C019988, MELO3C024935, MELO3C002880, MELO3C022250, MELO3C010473, MELO3C004272, MELO3C005697, MELO3C014349, MELO3C026057, MELO3C009466, MELO3C026850, MELO3C024637, MELO3C025889, MELO3C023007, MELO3C021910, MELO3C016266, MELO3C026098, MELO3C026706, MELO3C006452, MELO3C001721, MELO3C000901, MELO3C012202,
MELO3C008039, MELO3C014558, MELO3C021072, MELO3C013281, MELO3C009009, MELO3C018334, MELO3C015567, MELO3C017546, MELO3C027142, MELO3C006222, MELO3C007538, MELO3C008080, MELO3C009686, MELO3C004436, MELO3C009697, MELO3C010877, MELO3C007210, MELO3C003641, MELO3C017505, MELO3C009584, MELO3C014981, MELO3C005004, MELO3C020845, MELO3C004983, MELO3C000796,
MELO3C006024, MELO3C022375, MELO3C025699, MELO3C015663, MELO3C015487, MELO3C015378, MELO3C024739, MELO3C026673, MELO3C001158, MELO3C017640, MELO3C021784, MELO3C003835, MELO3C005308, MELO3C003603, MELO3C002098, MELO3C007879, MELO3C010854, MELO3C015474, MELO3C008232, MELO3C004844, MELO3C007936, MELO3C001155, MELO3C025109, MELO3C008765, MELO3C018002,
MELO3C012166, MELO3C021673, MELO3C023444, MELO3C013714, MELO3C023932, MELO3C005871, MELO3C024745, MELO3C024888, MELO3C016389, MELO3C004756, MELO3C016930, MELO3C022487, MELO3C016800, MELO3C015164, MELO3C001014, MELO3C027054, MELO3C019285, MELO3C008345, MELO3C018192, MELO3C013572, MELO3C012474, MELO3C021043, MELO3C020637, MELO3C014271, MELO3C027318,
MELO3C011570, MELO3C004311, MELO3C012212, MELO3C013252, MELO3C020163, MELO3C014532, MELO3C010942, MELO3C019282, MELO3C021812, MELO3C001037, MELO3C007992, MELO3C020327, MELO3C023130, MELO3C012123, MELO3C013721, MELO3C007017, MELO3C014248, MELO3C025668, MELO3C012200, MELO3C009275, MELO3C019163, MELO3C007359, MELO3C009766, MELO3C015778, MELO3C008521,
MELO3C025593, MELO3C008131, MELO3C007441, MELO3C015326, MELO3C022604, MELO3C021081, MELO3C019200, MELO3C026979, MELO3C006697, MELO3C010414, MELO3C012395, MELO3C022025, MELO3C001917, MELO3C013986, MELO3C023247, MELO3C014486, MELO3C013350, MELO3C005864, MELO3C019378, MELO3C004724, MELO3C026548, MELO3C011520, MELO3C020063, MELO3C003797, MELO3C013105,
MELO3C010830, MELO3C008728, MELO3C016192, MELO3C022209, MELO3C013624, MELO3C011035, MELO3C023348, MELO3C019672, MELO3C015631, MELO3C008350, MELO3C020129, MELO3C014725, MELO3C012105, MELO3C015905, MELO3C010177, MELO3C024722, MELO3C005206, MELO3C005005, MELO3C002132, MELO3C014714, MELO3C023839, MELO3C022139, MELO3C015427, MELO3C025645, MELO3C008645,
MELO3C020956, MELO3C013540, MELO3C003917, MELO3C022136, MELO3C019892, MELO3C010152, MELO3C011007, MELO3C020605, MELO3C008149, MELO3C004185, MELO3C014150, MELO3C027186, MELO3C026469, MELO3C011639, MELO3C010023, MELO3C018616, MELO3C009917, MELO3C024697, MELO3C000706, MELO3C023816, MELO3C010946, MELO3C026162, MELO3C027283, MELO3C005615, MELO3C025691,
MELO3C022685, MELO3C025751, MELO3C017766, MELO3C022459, MELO3C008365, MELO3C021060, MELO3C008153, MELO3C002613, MELO3C014029, MELO3C012975, MELO3C019173, MELO3C025923, MELO3C011903, MELO3C011913, MELO3C008840, MELO3C016311, MELO3C000074, MELO3C000171, MELO3C014830, MELO3C006902, MELO3C012956, MELO3C021613, MELO3C002188, MELO3C013407, MELO3C006052,
MELO3C019481, MELO3C017396, MELO3C009556, MELO3C001401, MELO3C007386, MELO3C010315, MELO3C023470, MELO3C004673, MELO3C016188, MELO3C000160, MELO3C025517, MELO3C008229, MELO3C024028, MELO3C025541, MELO3C022174, MELO3C017586, MELO3C021861, MELO3C004312, MELO3C016013, MELO3C016945, MELO3C023679, MELO3C010046, MELO3C019920, MELO3C026457, MELO3C021609,
MELO3C014720, MELO3C012140, MELO3C012409, MELO3C002773, MELO3C000432, MELO3C013932, MELO3C020611, MELO3C001516, MELO3C023415, MELO3C019948, MELO3C001808, MELO3C009515, MELO3C005549, MELO3C020944, MELO3C023427, MELO3C007989, MELO3C024907, MELO3C022476, MELO3C017862, MELO3C016771, MELO3C006494, MELO3C015134, MELO3C009062, MELO3C023919, MELO3C020119,
MELO3C001929, MELO3C006001, MELO3C001089, MELO3C015815, MELO3C011896, MELO3C022878, MELO3C017440, MELO3C007658, MELO3C008791, MELO3C027185, MELO3C002801, MELO3C024062, MELO3C026445, MELO3C023051, MELO3C002938, MELO3C007476, MELO3C017878, MELO3C018535, MELO3C003048, MELO3C010053, MELO3C009192, MELO3C014845, MELO3C017322, MELO3C004415, MELO3C012843,
MELO3C018008, MELO3C006455, MELO3C016960, MELO3C009441, MELO3C003854, MELO3C019021, MELO3C019385, MELO3C006837, MELO3C010432, MELO3C021574, MELO3C013541, MELO3C004891, MELO3C005243, MELO3C009873, MELO3C024000, MELO3C025349, MELO3C012120, MELO3C007765, MELO3C001565, MELO3C025711, MELO3C000829, MELO3C001427, MELO3C002375, MELO3C019529, MELO3C000690,
MELO3C019386, MELO3C009875, MELO3C018305, MELO3C009437, MELO3C001880, MELO3C019652, MELO3C021346, MELO3C010076, MELO3C013717, MELO3C023254, MELO3C010139, MELO3C022461, MELO3C010911, MELO3C018556, MELO3C012513, MELO3C000475, MELO3C025962, MELO3C004234, MELO3C015258, MELO3C008714, MELO3C021695, MELO3C008935, MELO3C021685, MELO3C008800, MELO3C014979,
MELO3C004310, MELO3C018743, MELO3C017407, MELO3C018879, MELO3C011942, MELO3C015553, MELO3C015467, MELO3C027371, MELO3C012206, MELO3C015552, MELO3C000097, MELO3C017337, MELO3C025414, MELO3C015708, MELO3C007558, MELO3C017347, MELO3C026238, MELO3C004860, MELO3C009588, MELO3C021278, MELO3C008526, MELO3C015678, MELO3C021944, MELO3C011120, MELO3C022060,
MELO3C021288, MELO3C017961, MELO3C018137, MELO3C020248, MELO3C017712, MELO3C009160, MELO3C012685, MELO3C012721, MELO3C001151, MELO3C010190, MELO3C002482, MELO3C007274, MELO3C023643, MELO3C006838, MELO3C017118, MELO3C014932, MELO3C009427, MELO3C023277, MELO3C026194, MELO3C003759, MELO3C003122, MELO3C014189, MELO3C003025, MELO3C006853, MELO3C011991,
MELO3C027152, MELO3C006407, MELO3C001651, MELO3C026943, MELO3C001527, MELO3C011589, MELO3C014288, MELO3C001610, MELO3C026320, MELO3C014673, MELO3C009573, MELO3C021656, MELO3C020051, MELO3C005207, MELO3C007891, MELO3C012763, MELO3C005094, MELO3C016609, MELO3C008906, MELO3C017511, MELO3C006358, MELO3C010713, MELO3C027415, MELO3C005242, MELO3C008198,
MELO3C003028, MELO3C008382, MELO3C016365, MELO3C015508, MELO3C016615, MELO3C026438, MELO3C004498, MELO3C026897, MELO3C013044, MELO3C006906, MELO3C020194, MELO3C003900, MELO3C021137, MELO3C019743, MELO3C021906, MELO3C018994, MELO3C008497, MELO3C013474, MELO3C025800, MELO3C025476, MELO3C008273, MELO3C023327, MELO3C004800, MELO3C000398, MELO3C022339,
MELO3C025872, MELO3C024529, MELO3C018018, MELO3C019618, MELO3C014960, MELO3C014482, MELO3C023311, MELO3C007599, MELO3C021257, MELO3C021360, MELO3C005003, MELO3C007776, MELO3C019357, MELO3C015756, MELO3C019649, MELO3C012234, MELO3C013206, MELO3C027386, MELO3C011541, MELO3C008160, MELO3C002676, MELO3C025024, MELO3C001400, MELO3C020078, MELO3C006973,
MELO3C022631, MELO3C002477, MELO3C021088, MELO3C020955, MELO3C025462, MELO3C017555, MELO3C012625, MELO3C007732, MELO3C014384, MELO3C024882, MELO3C010641, MELO3C018202, MELO3C019669, MELO3C016510, MELO3C013849, MELO3C015121, MELO3C004270, MELO3C010069, MELO3C018387, MELO3C022524, MELO3C020975, MELO3C026545, MELO3C013878, MELO3C012532, MELO3C012514,
MELO3C017190, MELO3C007731, MELO3C016736, MELO3C003352, MELO3C023613, MELO3C019665, MELO3C011620, MELO3C021397, MELO3C017637, MELO3C002873, MELO3C013740, MELO3C024080, MELO3C009887, MELO3C022714, MELO3C008833, MELO3C004670, MELO3C024617, MELO3C026526, MELO3C025777, MELO3C022008, MELO3C013408, MELO3C012855, MELO3C024132, MELO3C008975, MELO3C025097,
MELO3C015581, MELO3C005636, MELO3C018812, MELO3C024535, MELO3C018149, MELO3C024863, MELO3C013485, MELO3C017187, MELO3C005356, MELO3C022153, MELO3C021581, MELO3C025333, MELO3C004626, MELO3C016091, MELO3C017551, MELO3C016251, MELO3C017743, MELO3C015468, MELO3C026153, MELO3C024798, MELO3C011280, MELO3C021298, MELO3C020263, MELO3C019792, MELO3C004288,
MELO3C004440, MELO3C008096, MELO3C008550, MELO3C022627, MELO3C014310, MELO3C017807, MELO3C003110, MELO3C020816, MELO3C012493, MELO3C003856, MELO3C022629, MELO3C006622, MELO3C022002, MELO3C013999, MELO3C015222, MELO3C002004, MELO3C018796, MELO3C019125, MELO3C019742, MELO3C012940, MELO3C014087, MELO3C019861, MELO3C003321, MELO3C009566, MELO3C002837,
MELO3C014136, MELO3C013459, MELO3C006110, MELO3C000615, MELO3C018056, MELO3C004229, MELO3C014939, MELO3C008491, MELO3C025767, MELO3C018001, MELO3C013922, MELO3C004586, MELO3C014520, MELO3C017892, MELO3C003462, MELO3C011680, MELO3C011835, MELO3C026772, MELO3C027114, MELO3C021635, MELO3C014980, MELO3C021001, MELO3C018502, MELO3C004178, MELO3C005338,
MELO3C003420, MELO3C004029, MELO3C012370, MELO3C006703, MELO3C025793, MELO3C023010, MELO3C017260, MELO3C016323, MELO3C017323, MELO3C017379, MELO3C005358, MELO3C024097, MELO3C014015, MELO3C014835, MELO3C009574, MELO3C003941, MELO3C019262, MELO3C020578, MELO3C025451, MELO3C006241, MELO3C015740, MELO3C022835, MELO3C007971, MELO3C022708, MELO3C027145,
MELO3C022485, MELO3C024767, MELO3C021717, MELO3C000499, MELO3C015625, MELO3C007480, MELO3C007940, MELO3C007444, MELO3C018429, MELO3C020707, MELO3C008515, MELO3C004255, MELO3C023343, MELO3C027087, MELO3C010203, MELO3C025094, MELO3C000747, MELO3C016153, MELO3C004413, MELO3C003904, MELO3C002261, MELO3C023310, MELO3C016819, MELO3C024159, MELO3C021923,
MELO3C019245, MELO3C005042, MELO3C007053, MELO3C018803, MELO3C026419, MELO3C005249, MELO3C012944, MELO3C010944, MELO3C016857, MELO3C010556, MELO3C003522, MELO3C013881, MELO3C007864, MELO3C008266, MELO3C013164, MELO3C005592, MELO3C012316, MELO3C000680, MELO3C020459, MELO3C021513, MELO3C009412, MELO3C004801, MELO3C007023, MELO3C017685, MELO3C010617,
MELO3C006147, MELO3C020949, MELO3C011317, MELO3C016489, MELO3C017974, MELO3C023363, MELO3C008203, MELO3C019820, MELO3C008139, MELO3C025057, MELO3C018775, MELO3C021555, MELO3C007442, MELO3C017443, MELO3C000001, MELO3C023134, MELO3C009708, MELO3C019774, MELO3C008952, MELO3C004361, MELO3C025119, MELO3C006717, MELO3C014093, MELO3C004089, MELO3C005445,
MELO3C022792, MELO3C023760, MELO3C024048, MELO3C023685, MELO3C021851, MELO3C025046, MELO3C025322, MELO3C019232, MELO3C007725, MELO3C026437, MELO3C012033, MELO3C003820, MELO3C026485, MELO3C025020, MELO3C009478, MELO3C011814, MELO3C027119, MELO3C022819, MELO3C022571, MELO3C020749, MELO3C001779, MELO3C024203, MELO3C025625, MELO3C011480, MELO3C021423,
MELO3C009718, MELO3C018015, MELO3C026790, MELO3C007740, MELO3C023244, MELO3C016149, MELO3C023219, MELO3C026118, MELO3C016867, MELO3C013782, MELO3C024934, MELO3C025161, MELO3C023687, MELO3C002649, MELO3C023299, MELO3C009963, MELO3C023657, MELO3C014797, MELO3C024219, MELO3C002667, MELO3C016197, MELO3C005304, MELO3C024134, MELO3C002828, MELO3C013571,
MELO3C018028, MELO3C017244, MELO3C011930, MELO3C026738, MELO3C002101, MELO3C019816, MELO3C008195, MELO3C009261, MELO3C018172, MELO3C013866, MELO3C008511, MELO3C014008, MELO3C026600, MELO3C023822, MELO3C005415, MELO3C025067, MELO3C002628, MELO3C026166, MELO3C022922, MELO3C002201, MELO3C026371, MELO3C004472, MELO3C024164, MELO3C004073, MELO3C013284,
MELO3C024158, MELO3C026845, MELO3C020233, MELO3C022528, MELO3C025470, MELO3C019994, MELO3C027364, MELO3C009331, MELO3C024844, MELO3C004002, MELO3C003051, MELO3C025353, MELO3C018469, MELO3C005493, MELO3C019412, MELO3C007382, MELO3C015312, MELO3C008014, MELO3C005011, MELO3C018072, MELO3C002604, MELO3C000154, MELO3C013425, MELO3C015319, MELO3C021078,
MELO3C010316, MELO3C018207, MELO3C019366, MELO3C025047, MELO3C022565, MELO3C015931, MELO3C015893, MELO3C007794, MELO3C017454, MELO3C027118, MELO3C025121, MELO3C004924, MELO3C021705, MELO3C011631, MELO3C009032, MELO3C025941, MELO3C019704, MELO3C002997, MELO3C009908, MELO3C005529, MELO3C012062, MELO3C008936, MELO3C012185, MELO3C002796, MELO3C009772,
MELO3C018257, MELO3C015485, MELO3C025250, MELO3C019077, MELO3C002009, MELO3C019075, MELO3C011821, MELO3C012164, MELO3C027024, MELO3C016494, MELO3C026676, MELO3C009877, MELO3C015735, MELO3C000033, MELO3C015774, MELO3C016370, MELO3C013186, MELO3C016282, MELO3C008290, MELO3C018341, MELO3C009768, MELO3C022390, MELO3C015029, MELO3C023586, MELO3C004940,
MELO3C014350, MELO3C007837, MELO3C010690, MELO3C012588, MELO3C021283, MELO3C019284, MELO3C019142, MELO3C016284, MELO3C019621, MELO3C003009, MELO3C018165, MELO3C020170, MELO3C020234, MELO3C025689, MELO3C026858, MELO3C004549, MELO3C002409, MELO3C012014, MELO3C015471, MELO3C022144, MELO3C005833, MELO3C015956, MELO3C015450, MELO3C011456, MELO3C014250,
MELO3C012541, MELO3C024842, MELO3C026596, MELO3C019536, MELO3C008664, MELO3C012469, MELO3C022542, MELO3C007654, MELO3C019515, MELO3C018504, MELO3C002832, MELO3C002537, MELO3C002884, MELO3C027272, MELO3C002008, MELO3C023146, MELO3C019307, MELO3C022655, MELO3C025954, MELO3C022014, MELO3C015584, MELO3C019850, MELO3C016366, MELO3C005175, MELO3C013690,
MELO3C012773, MELO3C015088, MELO3C006813, MELO3C009341, MELO3C009347, MELO3C026484, MELO3C018069, MELO3C018578, MELO3C017556, MELO3C016783, MELO3C000442, MELO3C009520, MELO3C000349, MELO3C008261, MELO3C025050, MELO3C020242, MELO3C003319, MELO3C011629, MELO3C025423, MELO3C003658, MELO3C001280, MELO3C017380, MELO3C005056
